Protoporphyrin-IX biosynthesis in Deinococcus aerius

Class: Porphyrin-containing compound metabolism. Proteins placed by automatic annotation (unreviewed entries).

Sub-pathway: 5-aminolevulinate from L-glutamyl-tRNA(Glu)
Step 1 of 2: glutamyl-tRNA reductase (EC 1.2.1.70). Genes: hemA (DAERI_060077, A0A2I9DT91)
  (S)-4-amino-5-oxopentanoate + tRNA(Glu) + NADP(+) = L-glutamyl-tRNA(Glu) + NADPH + H(+) [RHEA:12344]
Step 2 of 2: glutamate-1-semialdehyde 2,1-aminomutase (EC 5.4.3.8). Genes: hemL (DAERI_150113, A0A2I9E1Q0)
  (S)-4-amino-5-oxopentanoate = 5-aminolevulinate [RHEA:14265]

Sub-pathway: coproporphyrinogen-III from 5-aminolevulinate
Step 1 of 4: porphobilinogen synthase (EC 4.2.1.24). Genes: DAERI_140049 (A0A2I9DLM0)
  2 5-aminolevulinate = porphobilinogen + 2 H2O + H(+) [RHEA:24064]
